Reactions with no subsystem in Streptococcus cristatus ATCC 51100
Subsystem of AGORA2 Streptococcus cristatus ATCC 51100, a genome-scale metabolic model of Streptococcus cristatus ATCC 51100, version 2.01. It holds 4 reactions and 10 genes.

- ADP [cytosol] + 4 H+ [extracellular space] + phosphate [cytosol] => ATP [cytosol] + H2O [cytosol] + 3 H+ [cytosol]. ATP synthase (four protons for one ATP) (EC 3.6.3.14), encoded by 889201.3.peg.1209 and 889201.3.peg.1210 and 889201.3.peg.1211 and 889201.3.peg.1212 and 889201.3.peg.1213 and 889201.3.peg.1214 and 889201.3.peg.1215 and 889201.3.peg.1216.
- 2 Fe2+ + H+ + NAD+ <=> 2 Fe3+ + NADH in the cytosol. Fe2 NAD oxidoreductase, encoded by g.3631.peg.1862.
- 0.0079397 10-Formyltetrahydrofolate + 0.0079397 2-Demethylmenaquinone 8 + 0.0079397 5-Methyltetrahydrofolate + 0.0079397 acyl carrier protein + 0.0018061 Peptidoglycan polymer (n subunits) + 0.0079397 Adenosylcobalamin + 0.0018061 Anteisoheptadecanoyllipoteichoic acid (n=24), linked, unsubstituted + 0.0018061 Anteisoheptadecanoyllipoteichoic acid (n=24), linked, N-acetyl-D-glucosamine + 0.0018061 Anteisoheptadecanoyllipoteichoic acid (n=24), linked, D-alanine substituted + 0.0018061 Anteisoheptadecanoyllipoteichoic acid (n=24), linked, glucose substituted + 0.26756 L-alanine + 0.0079397 S-Adenosyl-L-methionine + 0.1934 L-arginine + 0.14833 L-asparagine + 0.14833 L-aspartate + 41.2914 ATP + 0.0079397 calcium(2+) + 0.0079397 Chloride + 0.0085871 cardiolipin (tetraoctadecanoyl, n-C18:0) + 0.0085871 cardiolipin (14-methyl-hexadecanoyl, anteiso-C17) + 0.0085871 cardiolipin (15-methyl-hexadecanoyl, iso-C17) + 0.0079397 CoA + 0.0079397 Co2+ + 0.026124 CTP + 0.0079397 Cu2+ + 0.056954 L-cysteine + 0.015563 dATP + 0.011312 dCTP + 0.011312 dGTP + DNA replication + 0.015563 dTTP + 0.0079397 FAD + 0.0079397 Fe2+ + 0.0079397 Fe3+ + 0.26101 L-glutamine + 0.26101 L-glutamate + 0.40933 Glycine + 0.0018061 glycerol teichoic acid (n=45), linked, unsubstituted + 0.0018061 glycerol teichoic acid (n=45), linked, D-ala substituted + 0.0018061 glycerol teichoic acid (n=45), linked, glucose substituted + 0.0079397 Reduced glutathione + 0.042403 GTP + 41.257 H+ + 0.081948 L-histidine + 0.0018061 Isoheptadecanoyllipoteichoic acid (n=24), linked, unsubstituted + 0.0018061 Isoheptadecanoyllipoteichoic acid (n=24), linked, N-acetyl-D-glucosamine + 0.0018061 Isoheptadecanoyllipoteichoic acid (n=24), linked, D-alanine substituted + 0.0018061 Isoheptadecanoyllipoteichoic acid (n=24), linked, glucose substituted + 0.27043 L-isoleucine + 0.0079397 potassium + 0.34746 L-leucine + 0.3237 L-lysine + 0.1135 L-methionine + 0.0079397 magnesium + 0.0079397 Mn2+ + 0.0079397 Menaquinone 8 + 0.0079397 NAD+ + 0.0079397 NADP+ + 0.0085871 phosphatidylethanolamine (dioctadecanoyl, n-C18:0) + 0.0085871 Phosphatidylethanolamine (14-methyl-hexadecanoyl, anteiso-C17) + 0.0085871 Phosphatidylethanolamine (15-methyl-hexadecanoyl, iso-C17) + 0.0085871 Phosphatidylglycerol (dioctadecanoyl, n-C18:0) + 0.0085871 Phosphatidylglycerol (14-methyl-hexadecanoyl, anteiso-C17) + 0.0085871 Phosphatidylglycerol (15-methyl-hexadecanoyl, iso-C17) + 0.17619 L-phenylalanine + 0.0079397 Protoheme + 0.16103 L-proline + Protein biosynthesis + 0.0079397 Putrescine + 0.0079397 Pyridoxal 5-phosphate + 0.0079397 Ubiquinone-8 + 0.0079397 Riboflavin + RNA transcription + 0.21675 L-serine + 0.0079397 Siroheme + 0.0079397 sulfate + 0.0079397 Spermidine + 0.0018061 Stearoyllipoteichoic acid (n=24), linked, unsubstituted + 0.0018061 Stearoyllipoteichoic acid (n=24), linked, N-acetyl-D-glucosamine + 0.0018061 Stearoyllipoteichoic acid (n=24), linked, D-alanine substituted + 0.0018061 Stearoyllipoteichoic acid (n=24), linked, glucose substituted + 0.0018061 minor teichoic acid (acetylgalactosamine glucose phosphate, n=30) + 0.0079397 5,6,7,8-Tetrahydrofolate + 0.0079397 Thiamine diphosphate + 0.18684 L-threonine + 0.054496 L-tryptophan + 0.11104 L-tyrosine + 0.0018061 Undecaprenyl diphosphate + 0.028225 UTP + 0.30772 L-valine + 0.0079397 Zinc => 0.0072242 Peptidoglycan polymer (n-1 subunits) + 41.257 ADP + 0.0079397 apoprotein + Produced biomass + 0.0079397 Cobinamide + 0.0079397 5,6-Dimethylbenzimidazole + 45.354 H2O + 41.2491 phosphate + 0.1849 Diphosphate in the cytosol. biomass155, no gene assigned.
- H+ + NADH + Riboflavin => NAD+ + Reduced riboflavin in the cytosol. flavin reductase (NAD) (EC 1.5.1.36, 1.5.1.41), encoded by g.3631.peg.470.

Genes: 889201.3.peg.1209, 889201.3.peg.1210, 889201.3.peg.1211, 889201.3.peg.1212, 889201.3.peg.1213, 889201.3.peg.1214, 889201.3.peg.1215, 889201.3.peg.1216, g.3631.peg.1862, g.3631.peg.470